# Vesicle trafficking > Coat protein I (COPI) coatomer machinery > coat protein complex > cargo adaptor F-subcomplex > delta subunit

Organism: Chondrus crispus
Source: MapMan bin assignment (Mercator4 X4, Ensembl Plants 39)

Genes assigned to this bin (1):
- CHC_T00009496001 (Coatomer subunit delta)

Identifier: 22.3.1.4.3
Parent bin: Vesicle trafficking > Coat protein I (COPI) coatomer machinery > coat protein complex > cargo adaptor F-subcomplex
